Glutamine biosynthesis in Candidatus Methanoplasma termitum MpT1

Genome GCF_000800805.1 (Thermoplasmatota); 2 of 6 orthologous groups present.

- GdhA, Glutamate dehydrogenase (COG0334; EC 1.4.1.2;EC 1.4.1.4): Mpt1_RS02795 (WP_048111900.1, 272 aa)
- GltB2, Glutamate synthase domain 2 (COG0069; EC 1.4.1.13): Mpt1_RS06405 (WP_052399328.1, 540 aa)
Not found in this genome: GlnA (COG0174), GltB1 (COG0067), GltB3 (COG0070), GltD (COG0493)
